Organism: Homo sapiens
Evidence: text mining, prediction, high-throughput screens or automatic expansion of pathway diagrams; not curated as such by hand

Text-mined or predicted regulation:
1. Transcription factors without a cited paper, each regulates transcription of [this gene product]: E2F1, E2F4, FOS [PAZAR, DoRothEA confidence D]; MITF [ARACNe-GTEx, PAZAR, DoRothEA confidence D]

Intercellular roles and location: intracellular, receptor, transmembrane, transmembrane predicted

Target: CYP2U1
Identifier: Q7Z449
Protein name: Cytochrome P450 2U1